Glutathione metabolism in Falsiroseomonas algicola

Class: Sulfur metabolism. Proteins placed by automatic annotation (unreviewed entries).

Member: glutathione gamma-glutamate hydrolase (EC 3.4.19.13); gamma-glutamyltransferase (EC 2.3.2.2). Genes: ggt (G3576_08555, A0A6M1LIH7)
  an S-substituted glutathione + H2O = an S-substituted L-cysteinylglycine + L-glutamate [RHEA:59468]
  an N-terminal (5-L-glutamyl)-[peptide] + an alpha-amino acid = 5-L-glutamyl amino acid + an N-terminal L-alpha-aminoacyl-[peptide] [RHEA:23904]
  glutathione + H2O = L-cysteinylglycine + L-glutamate [RHEA:28807]
Member: glutathione gamma-glutamate hydrolase (EC 3.4.19.13); gamma-glutamyltransferase (EC 2.3.2.2). Genes: ggt (G3576_18165, A0A6M1LNM4), ggt (G3576_18030, A0A6M1LPK3)
  an S-substituted glutathione + H2O = an S-substituted L-cysteinylglycine + L-glutamate [RHEA:59468]
  glutathione + H2O = L-cysteinylglycine + L-glutamate [RHEA:28807]
  an N-terminal (5-L-glutamyl)-[peptide] + an alpha-amino acid = 5-L-glutamyl amino acid + an N-terminal L-alpha-aminoacyl-[peptide] [RHEA:23904]
